Organism: Marchantia polymorpha
Source: MapMan bin assignment (PLAZA 5.0)

Genes assigned to this bin (3):
- Mapoly0006s0138
- Mapoly0039s0094
- Mapoly0044s0125

MapMan bin: RNA biosynthesis > transcriptional regulation > transcription factor (PHD)
Identifier: 15.5.29
Parent bin: RNA biosynthesis > transcriptional regulation
